Tetrahydrofolate interconversion in Senna tora

Class: One-carbon metabolism. Proteins placed by automatic annotation (unreviewed entries).

Member: glycine hydroxymethyltransferase (EC 2.1.2.1). Genes: G2W53_042729 (A0A834SGF9), G2W53_030892 (A0A834T6T8), G2W53_020420 (A0A834TZP1), G2W53_031368 (A0A834WHP5), G2W53_005509 (A0A834X3N1), G2W53_005033 (A0A834XE27)
  (6R)-5,10-methylene-5,6,7,8-tetrahydrofolate + glycine + H2O = (6S)-5,6,7,8-tetrahydrofolate + L-serine [RHEA:15481]
Member: methylenetetrahydrofolate reductase (NADH) (EC 1.5.1.54); methylenetetrahydrofolate reductase [NAD(P)H] (EC 1.5.1.20). Genes: G2W53_023167 (A0A834TMH0)
  (6S)-5-methyl-5,6,7,8-tetrahydrofolate + NAD(+) = (6R)-5,10-methylene-5,6,7,8-tetrahydrofolate + NADH + H(+) [RHEA:19821]
Other members. Genes: G2W53_039307 (A0A834SPR6)
